Pathway: Citrate cycle (TCA cycle) - Clostridium tagluense
KEGG pathway ctag00020
Organism: Clostridium tagluense (Prokaryotes > Bacteria > Clostridia > Clostridium)
Projected from a reference pathway through KEGG orthologs, so not all of it need apply to this organism.
Class: Metabolism > Carbohydrate metabolism

Citrate cycle, first carbon oxidation, oxaloacetate => 2-oxoglutarate (module M00010, complete in this genome)
1. Oxaloacetate + Acetyl-CoA <=> Citrate. Citrate + CoA <=> Acetyl-CoA + H2O + Oxaloacetate (R00351, EC 2.3.3.3). Catalysed by citrate (Re)-synthase: LL095_00380.
2. Citrate <=> Isocitrate. Citrate <=> cis-Aconitate + H2O (R01325, EC 4.2.1.3). Catalysed by aconitate hydratase: LL095_00385. Then: Isocitrate <=> cis-Aconitate + H2O (R01900, EC 4.2.1.3). Catalysed by aconitate hydratase: LL095_00385. Alternatively: Citrate <=> Isocitrate (R01324, EC 4.2.1.3). Catalysed by aconitate hydratase: LL095_00385.
3. Isocitrate <=> 2-Oxoglutarate. Isocitrate + NAD+ <=> 2-Oxoglutarate + CO2 + NADH + H+ (R00709, EC 1.1.1.41). Catalysed by isocitrate dehydrogenase (NAD+): LL095_00390.

Citrate cycle (TCA cycle, Krebs cycle) (module M00009, partly present)
1. Acetyl-CoA + Oxaloacetate <=> Citrate. Reaction R00351 (LL095_00380), as in step 1 of module M00010.
2. Citrate <=> Isocitrate. Reaction R01325 (LL095_00385), as in step 2 of module M00010. Then: Reaction R01900 (LL095_00385), as in step 2 of module M00010. Alternatively: Reaction R01324 (LL095_00385), as in step 2 of module M00010.
3. Isocitrate <=> 2-Oxoglutarate. Reaction R00709 (LL095_00390), as in step 3 of module M00010.
4. 2-Oxoglutarate + Enzyme N6-(lipoyl)lysine => [Dihydrolipoyllysine-residue succinyltransferase] S-succinyldihydrolipoyllysine. Reaction R00621 then R03316 or R01700. No gene is listed for this step.
5. [Dihydrolipoyllysine-residue succinyltransferase] S-succinyldihydrolipoyllysine <=> Succinyl-CoA + Enzyme N6-(dihydrolipoyl)lysine. Reaction R02570. No gene is listed for this step.
6. Enzyme N6-(dihydrolipoyl)lysine <=> Enzyme N6-(lipoyl)lysine. Enzyme N6-(dihydrolipoyl)lysine + NAD+ <=> Enzyme N6-(lipoyl)lysine + NADH + H+ (R07618, EC 1.8.1.4). Catalysed by dihydrolipoyl dehydrogenase: lpdA (LL095_13070).
Alternative to steps 4-5: 2-Oxoglutarate <=> Succinyl-CoA. 2 Reduced ferredoxin + Succinyl-CoA + CO2 + 2 H+ <=> 2 Oxidized ferredoxin + 2-Oxoglutarate + CoA (R01197, EC 1.2.7.11, 1.2.7.3). Catalysed by 2-oxoglutarate/2-oxoacid ferredoxin oxidoreductase subunit alpha: LL095_09920, LL095_20580; 2-oxoglutarate/2-oxoacid ferredoxin oxidoreductase subunit beta: LL095_09925, LL095_20575; 2-oxoglutarate ferredoxin oxidoreductase subunit delta: LL095_09915, LL095_20585; 2-oxoglutarate ferredoxin oxidoreductase subunit gamma: LL095_09930, LL095_20570.
7. Succinyl-CoA <=> Succinate. Reaction R00405 or R00432 or R00727 or R10343. No gene is listed for this step.
8. Succinate <=> Fumarate. Reaction R02164. No gene is listed for this step.
9. Fumarate <=> (S)-Malate. (S)-Malate <=> Fumarate + H2O (R01082, EC 4.2.1.2). Catalysed by fumarate hydratase subunit alpha: LL095_20700; fumarate hydratase subunit beta: LL095_20695.
10. (S)-Malate => Oxaloacetate. Reaction R00342 or R00361. No gene is listed for this step.

Further reactions
Pyruvate <=> Acetyl-CoA. 2 Reduced ferredoxin + Acetyl-CoA + CO2 + 2 H+ <=> 2 Oxidized ferredoxin + Pyruvate + CoA (R01196, EC 1.2.7.1, 1.2.7.11). Catalysed by 2-oxoglutarate/2-oxoacid ferredoxin oxidoreductase subunit alpha: LL095_09920, LL095_20580; 2-oxoglutarate/2-oxoacid ferredoxin oxidoreductase subunit beta: LL095_09925, LL095_20575; pyruvate-ferredoxin/flavodoxin oxidoreductase: nifJ (LL095_15315).
Oxaloacetate => Phosphoenolpyruvate. ATP + Oxaloacetate <=> ADP + Phosphoenolpyruvate + CO2 (R00341, EC 4.1.1.49). Catalysed by phosphoenolpyruvate carboxykinase (ATP): pckA (LL095_18055).
Pyruvate => Oxaloacetate. ATP + Pyruvate + HCO3- <=> ADP + Orthophosphate + Oxaloacetate (R00344, EC 6.4.1.1). Catalysed by pyruvate carboxylase: LL095_02920.

Modules complete in this genome
Citrate cycle, first carbon oxidation, oxaloacetate => 2-oxoglutarate (M00010)
Gluconeogenesis, oxaloacetate => fructose-6P (M00003)
Pyruvate oxidation, pyruvate => acetyl-CoA (M00307)
